L-methionine biosynthesis via de novo pathway in Jeotgalibaca arthritidis

Class: Amino-acid biosynthesis. Proteins placed by automatic annotation (unreviewed entries).

Sub-pathway: L-homoserine from L-aspartate
Step 1 of 3: aspartate kinase (EC 2.7.2.4). Genes: G7057_00670 (A0A6G7K7A3)
  L-aspartate + ATP = 4-phospho-L-aspartate + ADP [RHEA:23776]
Step 2 of 3: aspartate-semialdehyde dehydrogenase (EC 1.2.1.11). Genes: asd (G7057_09795, A0A6G7KBR0)
  L-aspartate 4-semialdehyde + phosphate + NADP(+) = 4-phospho-L-aspartate + NADPH + H(+) [RHEA:24284]
Step 3 of 3: homoserine dehydrogenase (EC 1.1.1.3). Genes: G7057_09080 (A0A6G7KBB6)
  L-homoserine + NADP(+) = L-aspartate 4-semialdehyde + NADPH + H(+) [RHEA:15761]

Sub-pathway: L-methionine from L-homocysteine (MetE route)
Step 1 of 1: 5-methyltetrahydropteroyltriglutamate--homocysteine S-methyltransferase (EC 2.1.1.14). Genes: metE (G7057_07990, A0A6G7KAT5)
  5-methyltetrahydropteroyltri-L-glutamate + L-homocysteine = tetrahydropteroyltri-L-glutamate + L-methionine [RHEA:21196]

Sub-pathway: O-acetyl-L-homoserine from L-homoserine
Step 1 of 1: homoserine O-acetyltransferase (EC 2.3.1.31). Genes: metAA (G7057_01845, A0A6G7K7W1)
  L-homoserine + acetyl-CoA = O-acetyl-L-homoserine + CoA [RHEA:13701]
